D-Amino acid metabolism - Mycolicibacterium monacense
KEGG pathway mmon00470
Organism: Mycolicibacterium monacense (Prokaryotes > Bacteria > Actinomycetota > Mycolicibacterium)
Derived from the reference map by orthology, which does not show that the pathway is active here.
Class: Metabolism > Metabolism of other amino acids

## Reactions
2,5-Dioxopentanoate => 2-Oxoglutarate. 2,5-Dioxopentanoate + NADP+ + H2O <=> 2-Oxoglutarate + NADPH + H+ (R00264, EC 1.2.1.26). Catalysed by 2,5-dioxopentanoate dehydrogenase: EWR22_25845.
D-Arginine => D-Ornithine. D-Arginine + H2O <=> D-Ornithine + Urea (R02458, EC 3.5.3.10). Catalysed by guanidinobutyrase / D-arginase: speB (EWR22_11500), speB (EWR22_15935), speB (EWR22_16990), speB (EWR22_28425).
L-Alanine <=> D-Alanine (R00401, EC 5.1.1.1). Catalysed by alanine racemase: EWR22_06100.
D-Alanine => D-Alanyl-D-alanine. ATP + 2 D-Alanine <=> ADP + Orthophosphate + D-Alanyl-D-alanine (R01150, EC 6.3.2.4). Catalysed by D-alanine-D-alanine ligase: EWR22_09795.
D-Glutamine => D-Glutamate. D-Glutamine + H2O <=> D-Glutamate + Ammonia (R01579, EC 3.5.1.2). Catalysed by phosphoribosylformylglycinamidine synthase subunit PurQ / glutaminase: purQ (EWR22_24650).
D-Glutamate => UDP-N-acetylmuramoyl-L-alanyl-D-glutamate. ATP + UDP-N-acetylmuramoyl-L-alanine + D-Glutamate <=> ADP + Orthophosphate + UDP-N-acetylmuramoyl-L-alanyl-D-glutamate (R02783, EC 6.3.2.9). Catalysed by UDP-N-acetylmuramoylalanine--D-glutamate ligase: EWR22_16865.
L-Glutamate <=> D-Glutamate (R00260, EC 5.1.1.3). Catalysed by glutamate racemase: EWR22_19690.
D-Phenylalanine => Phenylpyruvate. D-Phenylalanine + H2O + Quinone <=> Phenylpyruvate + Ammonia + Hydroquinone (R01374, EC 1.4.5.1). Catalysed by D-amino-acid dehydrogenase: EWR22_28185.
LL-2,6-Diaminoheptanedioate <=> meso-2,6-Diaminoheptanedioate (R02735, EC 5.1.1.7). Catalysed by diaminopimelate epimerase: EWR22_10995.
meso-2,6-Diaminoheptanedioate => L-Lysine. meso-2,6-Diaminoheptanedioate <=> L-Lysine + CO2 (R00451, EC 4.1.1.20). Catalysed by diaminopimelate decarboxylase: lysA (EWR22_19960).

## Compounds on the reference map, across all species
Pyruvate; L-Glutamate; 2-Oxoglutarate; Oxaloacetate; Glycine; L-Alanine; L-Lysine; L-Aspartate; L-Arginine; L-Glutamine; L-Serine; L-Methionine; L-Ornithine; L-Phenylalanine; Acetaldehyde; L-Cysteine; D-Alanine; Putrescine; L-Histidine; L-Proline; Phenylpyruvate; L-Threonine; D-Glutamate; D-Aspartate; 5-Aminopentanoate; 2,5-Dioxopentanoate; D-Ornithine; N-Acetyl-L-glutamate; LL-2,6-Diaminoheptanedioate; meso-2,6-Diaminoheptanedioate; UDP-N-acetylmuramoyl-L-alanyl-D-glutamate; D-Lysine; D-Serine; D-Proline; D-Arginine; D-Cysteine; D-Glutamine; D-Threonine; D-Methionine; D-Alanyl-D-alanine; 5-Amino-2-oxopentanoic acid; Hydroxyproline; 4-Methylthio-2-oxobutanoic acid; Bacitracin; Cadaverine; D-Lombricine; 5-Oxo-D-proline; D-Phenylalanine; N-Phospho-D-lombricine; 6-Amino-2-oxohexanoate; 2-Amino-4-oxopentanoic acid; cis-4-Hydroxy-D-proline; 1-Pyrroline-2-carboxylate; 5-Guanidino-2-oxopentanoate; 5-D-Glutamyl-D-glutamyl-peptide; (2R,4S)-2,4-Diaminopentanoate; O-D-Alanyl-poly(ribitol phosphate); 1-Pyrroline-4-hydroxy-2-carboxylate; D-Alanyl-alanyl-poly(glycerolphosphate); (2R,5S)-2,5-Diaminohexanoate; N-Acetyl-D-phenylalanine; 2-Amino-5-oxohexanoate; Linatine; 2-Oxo-4-hydroxy-5-aminovalerate; Pyrrole-2-carboxylate; D-Histidine; Staphylopine; (2S)-2-Amino-4-{[(1R)-1-carboxy-2-(1H-imidazol-4-yl)ethyl]amino}butanoate; N-Acetyl-D-glutamate

## Related pathways
Glycolysis / Gluconeogenesis; Citrate cycle (TCA cycle); Alanine, aspartate and glutamate metabolism; Glycine, serine and threonine metabolism; Cysteine and methionine metabolism; Lysine biosynthesis; Lysine degradation; Arginine and proline metabolism; Histidine metabolism; Phenylalanine metabolism; Peptidoglycan biosynthesis; Pyruvate metabolism
